A KEGG organism pathway
Organism: Candidatus Sulfurimonas marisnigri (Prokaryotes > Bacteria > Campylobacterota > Sulfurimonas)
Genes are placed on KEGG's reference pathway by orthology. The organism may not use every step.

## Genes
* fliE (HUE87_01580): flagellar hook-basal body complex protein FliE [K02408]
* fliF (HUE87_02205): flagellar M-ring protein FliF [K02409]
* fliG (HUE87_02210): flagellar motor switch protein FliG [K02410]
* fliH (HUE87_02215): flagellar assembly protein FliH [K02411]
* fliI (HUE87_12470): flagellar protein export ATPase FliI [K02412; EC 7.4.2.8]
* HUE87_00175: flagellar hook-length control protein FliK [K02414]
* fliL (HUE87_04860): flagellar basal body-associated protein FliL [K02415]
* HUE87_06950: flagellar basal body-associated FliL family protein [K02415]
* fliM (HUE87_04190): flagellar motor switch protein FliM [K02416]
* fliY (HUE87_04195): flagellar motor switch protein FliY [K02417]
* fliN (HUE87_07005): flagellar motor switch protein FliN [K02417]
* fliP (HUE87_05980): flagellar type III secretion system pore protein FliP [K02419]
* fliQ (HUE87_12095): flagellar biosynthesis protein FliQ [K02420]
* fliR (HUE87_10685): flagellar type III secretion system protein FliR [K02421]
* flhA (HUE87_04475): flagellar biosynthesis protein FlhA [K02400]
* flhB (HUE87_04075): flagellar biosynthesis protein FlhB [K02401]
* flgA (HUE87_06795): flagellar basal body P-ring formation protein FlgA [K02386]
* flgB (HUE87_01590): flagellar basal body rod protein FlgB [K02387]
* flgC (HUE87_01585): flagellar basal body rod protein FlgC [K02388]
* HUE87_00180: flagellar hook capping protein [K02389]
* HUE87_00185: flagellar hook protein FlgE [K02390]
* flgE (HUE87_00190): flagellar hook protein FlgE [K02390]
* HUE87_06280: flagellar hook-basal body protein [K02391]
* flgG (HUE87_06285): flagellar basal-body rod protein FlgG [K02392]
* flgH (HUE87_04520): flagellar basal body L-ring protein FlgH [K02393]
* HUE87_02875: flagellar basal body P-ring protein FlgI [K02394]
* HUE87_02880: rod-binding protein [K02395]
* flgK (HUE87_02895): flagellar hook-associated protein FlgK [K02396]
* flgL (HUE87_06785): flagellar hook-associated protein FlgL [K02397]
* HUE87_03625: LPP20 family lipoprotein [K09860]
* HUE87_11970: flagellin [K02406]
* HUE87_11975: flagellin [K02406]
* HUE87_11980: flagellin [K02406]
* HUE87_11985: flagellin [K02406]
* fliD (HUE87_11935): flagellar filament capping protein FliD [K02407]
* fliS (HUE87_11930): flagellar export chaperone FliS [K02422]
* HUE87_05970: motility protein A [K02556]
* HUE87_05975: flagellar motor protein MotB [K02557]
* rpoD (HUE87_06275): RNA polymerase sigma factor RpoD [K03086]
* HUE87_06910: RNA polymerase factor sigma-54 [K03092]
* HUE87_07875: RNA polymerase factor sigma-54 [K03092]
* HUE87_04185: RNA polymerase sigma factor FliA [K02405]

Name of this pathway: Flagellar assembly - Candidatus Sulfurimonas marisnigri
KEGG pathway smas02040
Class: Cellular Processes > Cell motility
